Organism: Siansivirga zeaxanthinifaciens CC-SAMT-1. Proteins placed by automatic annotation (unreviewed entries).

Sub-pathway: L-valine from pyruvate
Step 1 of 4: acetolactate synthase (EC 2.2.1.6). Genes: AW14_05970 (A0A0C5VW04), AW14_05965 (A0A0C5WKI0)
  2 pyruvate + H(+) = (2S)-2-acetolactate + CO2 [RHEA:25249]
Step 2 of 4: ketol-acid reductoisomerase (NADP(+)) (EC 1.1.1.86); ketol-acid reductoisomerase [NAD(P)(+)] (EC 1.1.1.383). Genes: ilvC (AW14_05975, A0A0C5WAF0)
  (2R)-2,3-dihydroxy-3-methylbutanoate + NADP(+) = (2S)-2-acetolactate + NADPH + H(+) [RHEA:22068]
  (2R,3R)-2,3-dihydroxy-3-methylpentanoate + NADP(+) = (S)-2-ethyl-2-hydroxy-3-oxobutanoate + NADPH + H(+) [RHEA:13493]
Step 3 of 4: dihydroxy-acid dehydratase (EC 4.2.1.9). Genes: ilvD (AW14_05960, A0A0C5WDF1)
  (2R)-2,3-dihydroxy-3-methylbutanoate = 3-methyl-2-oxobutanoate + H2O [RHEA:24809]
  (2R,3R)-2,3-dihydroxy-3-methylpentanoate = (S)-3-methyl-2-oxopentanoate + H2O [RHEA:27694]
Step 4 of 4: branched-chain-amino-acid transaminase (EC 2.6.1.42). Genes: AW14_14400 (A0A0C5WP05)
  L-valine + 2-oxoglutarate = 3-methyl-2-oxobutanoate + L-glutamate [RHEA:24813]
  L-isoleucine + 2-oxoglutarate = (S)-3-methyl-2-oxopentanoate + L-glutamate [RHEA:24801]
  L-leucine + 2-oxoglutarate = 4-methyl-2-oxopentanoate + L-glutamate [RHEA:18321]

Pathway: L-valine biosynthesis (amino-acid biosynthesis) in Siansivirga zeaxanthinifaciens CC-SAMT-1.
